Organism: Bifidobacterium commune. Proteins placed by automatic annotation (unreviewed entries).

Member: glycine hydroxymethyltransferase (EC 2.1.2.1). Genes: glyA (GA0061077_0113, A0A1C4GZQ4)
  (6R)-5,10-methylene-5,6,7,8-tetrahydrofolate + glycine + H2O = (6S)-5,6,7,8-tetrahydrofolate + L-serine [RHEA:15481]
Member: methylenetetrahydrofolate reductase (NADH) (EC 1.5.1.54); methylenetetrahydrofolate reductase [NAD(P)H] (EC 1.5.1.20). Genes: GA0061077_0498 (A0A1C4H277)
  (6S)-5-methyl-5,6,7,8-tetrahydrofolate + NAD(+) = (6R)-5,10-methylene-5,6,7,8-tetrahydrofolate + NADH + H(+) [RHEA:19821]
Member: methylenetetrahydrofolate dehydrogenase (NADP(+)) (EC 1.5.1.5); methenyltetrahydrofolate cyclohydrolase (EC 3.5.4.9). Genes: folD (GA0061077_0589, A0A1C4H2D8)
  (6R)-5,10-methylene-5,6,7,8-tetrahydrofolate + NADP(+) = (6R)-5,10-methenyltetrahydrofolate + NADPH [RHEA:22812]
  (6R)-5,10-methenyltetrahydrofolate + H2O = (6R)-10-formyltetrahydrofolate + H(+) [RHEA:23700]
Other members. Genes: GA0061077_1032 (A0A1C4H5D0)

Pathway: tetrahydrofolate interconversion (one-carbon metabolism) in Bifidobacterium commune.
